Organism: Rattus norvegicus (translated from human by orthology)

Regulation collected from pathway and interaction resources:
- E2f4 regulates transcription of [this gene product] [HTRIdb; PMID 17531812]

Target: A0A8I6GKZ5
Identifier: A0A8I6GKZ5